Pathway: Ubiquinone and other terpenoid-quinone biosynthesis - Microcystis viridis
KEGG pathway mvz00130
Organism: Microcystis viridis (Prokaryotes > Bacteria > Cyanobacteriota > Microcystis)
Derived from the reference map by orthology, which does not show that the pathway is active here.
Class: Metabolism > Metabolism of cofactors and vitamins

[Tocopherol/tocotorienol biosynthesis, homogentisate + phytyl/geranylgeranyl-PP => tocopherol/tocotorienol (module M00112, complete in this genome)]
(1) Phytyl diphosphate + Homogentisate => 2-Methyl-6-phytylquinol. Phytyl diphosphate + Homogentisate <=> 2-Methyl-6-phytylquinol + Diphosphate + CO2 (R07500, EC 2.5.1.115). Catalysed by homogentisate phytyltransferase / homogentisate geranylgeranyltransferase: myaer102_16000.
(2) 2-Methyl-6-phytylquinol => 2,3-Dimethyl-5-phytylquinol. 2-Methyl-6-phytylquinol + S-Adenosyl-L-methionine <=> 2,3-Dimethyl-5-phytylquinol + S-Adenosyl-L-homocysteine (R07501, EC 2.1.1.295). Catalysed by MPBQ/MSBQ methyltransferase: myaer102_32120, myaer102_07060.
(3) 2,3-Dimethyl-5-phytylquinol <=> gamma-Tocopherol (R07502, EC 5.5.1.24). Catalysed by tocopherol cyclase: myaer102_31940.
(4) gamma-Tocopherol => alpha-Tocopherol. S-Adenosyl-L-methionine + gamma-Tocopherol <=> S-Adenosyl-L-homocysteine + alpha-Tocopherol (R07236, EC 2.1.1.95). Catalysed by tocopherol O-methyltransferase: myaer102_01730.
(5) From the product of step 1: 2-Methyl-6-phytylquinol <=> delta-Tocopherol (R07503, EC 5.5.1.24). Catalysed by tocopherol cyclase: myaer102_31940.
(6) delta-Tocopherol => beta-Tocopherol. delta-Tocopherol + S-Adenosyl-L-methionine <=> beta-Tocopherol + S-Adenosyl-L-homocysteine (R07504, EC 2.1.1.95). Catalysed by tocopherol O-methyltransferase: myaer102_01730.
(7) From the substrate of step 1: Geranylgeranyl diphosphate + Homogentisate => 6-Geranylgeranyl-2-methylbenzene-1,4-diol. Geranylgeranyl diphosphate + Homogentisate <=> Diphosphate + 6-Geranylgeranyl-2-methylbenzene-1,4-diol + CO2 (R10708, EC 2.5.1.116). Catalysed by homogentisate phytyltransferase / homogentisate geranylgeranyltransferase: myaer102_16000.
(8) 6-Geranylgeranyl-2-methylbenzene-1,4-diol => 6-Geranylgeranyl-2,3-dimethylbenzene-1,4-diol. S-Adenosyl-L-methionine + 6-Geranylgeranyl-2-methylbenzene-1,4-diol <=> S-Adenosyl-L-homocysteine + 6-Geranylgeranyl-2,3-dimethylbenzene-1,4-diol (R10710, EC 2.1.1.295). Catalysed by MPBQ/MSBQ methyltransferase: myaer102_32120, myaer102_07060.
(9) 6-Geranylgeranyl-2,3-dimethylbenzene-1,4-diol => gamma-Tocotrienol. gamma-Tocotrienol <=> 6-Geranylgeranyl-2,3-dimethylbenzene-1,4-diol (R10624, EC 5.5.1.24). Catalysed by tocopherol cyclase: myaer102_31940.
(10) gamma-Tocotrienol => alpha-Tocotrienol. S-Adenosyl-L-methionine + gamma-Tocotrienol <=> S-Adenosyl-L-homocysteine + alpha-Tocotrienol (R10491, EC 2.1.1.95). Catalysed by tocopherol O-methyltransferase: myaer102_01730.
(11) From the product of step 7: 6-Geranylgeranyl-2-methylbenzene-1,4-diol => delta-Tocotrienol. delta-Tocotrienol <=> 6-Geranylgeranyl-2-methylbenzene-1,4-diol (R10623, EC 5.5.1.24). Catalysed by tocopherol cyclase: myaer102_31940.
(12) delta-Tocotrienol => beta-Tocotrienol. S-Adenosyl-L-methionine + delta-Tocotrienol <=> S-Adenosyl-L-homocysteine + beta-Tocotrienol (R10492, EC 2.1.1.95). Catalysed by tocopherol O-methyltransferase: myaer102_01730.

[Phylloquinone biosynthesis, chorismate (+ phytyl-PP) => phylloquinol (module M00932, partly present)]
(1) Chorismate <=> Isochorismate (R01717, EC 5.4.4.2). Catalysed by menaquinone-specific isochorismate synthase: myaer102_37060.
(2) Isochorismate => 2-Succinyl-5-enolpyruvyl-6-hydroxy-3-cyclohexene-1-carboxylate. Isochorismate + 2-Oxoglutarate <=> 2-Succinyl-5-enolpyruvyl-6-hydroxy-3-cyclohexene-1-carboxylate + CO2 (R08165, EC 2.2.1.9). Catalysed by 2-succinyl-5-enolpyruvyl-6-hydroxy-3-cyclohexene-1-carboxylate synthase: menD (myaer102_03400).
(3) 2-Succinyl-5-enolpyruvyl-6-hydroxy-3-cyclohexene-1-carboxylate => (1R,6R)-6-Hydroxy-2-succinylcyclohexa-2,4-diene-1-carboxylate. Reaction R08166. No gene is listed for this step.
(4) (1R,6R)-6-Hydroxy-2-succinylcyclohexa-2,4-diene-1-carboxylate => 2-Succinylbenzoate. 2-Succinylbenzoate + H2O <=> (1R,6R)-6-Hydroxy-2-succinylcyclohexa-2,4-diene-1-carboxylate (R04031, EC 4.2.1.113). Catalysed by o-succinylbenzoate synthase: myaer102_30590.
(5) 2-Succinylbenzoate => 2-Succinylbenzoyl-CoA. ATP + 2-Succinylbenzoate + CoA <=> AMP + Diphosphate + 2-Succinylbenzoyl-CoA (R04030, EC 6.2.1.26). Catalysed by o-succinylbenzoate---CoA ligase: menE (myaer102_30580).
(6) 2-Succinylbenzoyl-CoA <=> 1,4-Dihydroxy-2-naphthoyl-CoA. 2-Succinylbenzoyl-CoA <=> 1,4-Dihydroxy-2-naphthoyl-CoA + H2O (R07263, EC 4.1.3.36). Catalysed by naphthoate synthase: menB (myaer102_19640).
(7) 1,4-Dihydroxy-2-naphthoyl-CoA => 1,4-Dihydroxy-2-naphthoate. 1,4-Dihydroxy-2-naphthoyl-CoA + H2O <=> 1,4-Dihydroxy-2-naphthoate + CoA (R07262, EC 3.1.2.28). Catalysed by 1,4-dihydroxy-2-naphthoyl-CoA hydrolase: myaer102_42890.
(8) 1,4-Dihydroxy-2-naphthoate => 2-Carboxy-1,4-naphthoquinone. Reaction R12254. No gene is listed for this step.
(9) 2-Carboxy-1,4-naphthoquinone + Phytyl diphosphate => 2-Phytyl-1,4-naphthoquinone. Phytyl diphosphate + 2-Carboxy-1,4-naphthoquinone <=> 2-Phytyl-1,4-naphthoquinone + Diphosphate + CO2 (R12255, EC 2.5.1.130). Catalysed by 2-carboxy-1,4-naphthoquinone phytyltransferase: menA (myaer102_10780).
(10) 2-Phytyl-1,4-naphthoquinone => Demethylphylloquinol. 2-Phytyl-1,4-naphthoquinone + NADPH + H+ <=> Demethylphylloquinol + NADP+ (R11061, EC 1.6.5.12). Catalysed by demethylphylloquinone reductase: ndbB2 (myaer102_17350), ndbB1 (myaer102_34460).
(11) Demethylphylloquinol => Phylloquinol. Demethylphylloquinol + S-Adenosyl-L-methionine <=> Phylloquinol + S-Adenosyl-L-homocysteine (R04994, EC 2.1.1.329). Catalysed by demethylphylloquinol methyltransferase: ubiE (myaer102_12660).

[Further reactions]
- 4-Hydroxybenzoate + all-trans-Polyprenyl diphosphate => 4-Hydroxy-3-polyprenylbenzoate. all-trans-Polyprenyl diphosphate + 4-Hydroxybenzoate <=> 4-Hydroxy-3-polyprenylbenzoate + Diphosphate (R05000, EC 2.5.1.39). Catalysed by 4-hydroxybenzoate polyprenyltransferase: myaer102_41270.
- Chorismate <=> 4-Hydroxybenzoate. 4-Hydroxybenzoate + Pyruvate <=> Chorismate (R01302, EC 4.1.3.40). Catalysed by chorismate lyase: myaer102_43290.
- 4-Hydroxy-3-polyprenylbenzoate => 2-Polyprenylphenol. 2-Polyprenylphenol + CO2 <=> 4-Hydroxy-3-polyprenylbenzoate (R04985, EC 4.1.1.98). Catalysed by 4-hydroxy-3-polyprenylbenzoate decarboxylase: myaer102_45840; flavin prenyltransferase: ubiX (myaer102_21450).
- 2-Polyprenyl-6-methoxyphenol => 2-Methoxy-6-all-trans-polyprenyl-1,4-benzoquinol. 2-Polyprenyl-6-methoxyphenol + Oxygen <=> 2-Methoxy-6-all-trans-polyprenyl-1,4-benzoquinol + H2O (R12658, EC 1.14.13.-). Catalysed by 2-octaprenyl-6-methoxyphenol hydroxylase: myaer102_01580.
- 2-Methyl-6-solanyl-1,4-benzoquinol => Plastoquinol-9. S-Adenosyl-L-methionine + 2-Methyl-6-solanyl-1,4-benzoquinol <=> S-Adenosyl-L-homocysteine + Plastoquinol-9 (R10709, EC 2.1.1.295). Catalysed by MPBQ/MSBQ methyltransferase: myaer102_32120, myaer102_07060.
- 3-(4-Hydroxyphenyl)pyruvate => Homogentisate. 3-(4-Hydroxyphenyl)pyruvate + Oxygen <=> Homogentisate + CO2 (R02521, EC 1.13.11.27). Catalysed by 4-hydroxyphenylpyruvate dioxygenase: myaer102_50750.
- 2-Polyprenyl-6-methoxyphenol + Oxygen <=> 2-Polyprenyl-6-methoxy-1,4-benzoquinone + H2O (R08773, EC 1.14.13.-). Catalysed by 2-octaprenyl-6-methoxyphenol hydroxylase: myaer102_01580.

[Modules complete in this genome]
- Tocopherol/tocotorienol biosynthesis, homogentisate + phytyl/geranylgeranyl-PP => tocopherol/tocotorienol (M00112)
